D-mannose degradation II

Organism: Cucumis sativus
Source: CucumberCyc enzyme list, placed on PMN pathways by enzyme name (computationally predicted pathway/genome database)

Identifier: PWY3O-1743
Synonyms: manoscat
Pathway class: D-Mannose-Degradation
Linked pathways: β-D-fructofuranose 6-phosphate -> glycolysis
Evidence in the reference record: computational
References: PMID 17248750

Steps:
1. D-mannopyranose + ATP => D-mannopyranose 6-phosphate + ADP + H+ (EC 2.7.1.7; MANNKIN-RXN)
   no enzyme is linked to this step in the database
2. D-mannopyranose 6-phosphate <=> β-D-fructofuranose 6-phosphate (EC 5.3.1.8; MANNPISOM-RXN)
   enzyme: mannose-6-phosphate isomerase, encoded by Cucsa.129240, Cucsa.137050

Genes (2): Cucsa.129240, Cucsa.137050
